Bacterial cellulose biosynthesis in Allochromatium palmeri

Class: Glycan metabolism. Proteins placed by automatic annotation (unreviewed entries).

Member: cellulose synthase (UDP-forming) (EC 2.4.1.12). Genes: bcsA (GJ668_04115, A0A6N8E9Y4)
  [(1->4)-beta-D-glucosyl](n) + UDP-alpha-D-glucose = [(1->4)-beta-D-glucosyl](n+1) + UDP + H(+) [RHEA:19929]
Other members. Genes: GJ668_04120 (A0A6N8E9R7)
